Streptomycin biosynthesis - Corynebacterium breve
KEGG pathway cbre00521
Organism: Corynebacterium breve (Prokaryotes > Bacteria > Actinomycetota > Corynebacterium)
Genes are placed on KEGG's reference pathway by orthology. The organism may not use every step.
Class: Metabolism > Biosynthesis of other secondary metabolites

Streptomycin is an aminocyclitol-aminoglycoside antibiotic produced by Streptomyces griseus. Streptomycin consists of aminocyclitol (streptidine), 6-deoxyhexose (streptose), and N-methyl-L-glucosamine moieties, which are formed by independent biosynthetic pathways. All of the moieties are derived from D-glucose. The streptidine moiety is synthesized via myo-inositol, which is then oxidized at C-1 and transaminated to give scyllo-inosamine. After phosphorylation, the compound is transamidinated by arginine. The same procedure is repeated at the C-3 position. The streptose moiety is made from D-glucose via a dTDP-glucose pathway. The exact biosynthetic route for the N-methyl-L-glucosamine moiety is unknown, though the biosynthetic gene cluster have been proposed.

dTDP-L-Rha biosynthesis, Glc-1P => dTDP-L-Rha (module M00793, complete in this genome):
Step 1: D-Glucose 1-phosphate => dTDP-glucose. dTTP + D-Glucose 1-phosphate <=> Diphosphate + dTDP-glucose (R02328, EC 2.7.7.24). Catalysed by glucose-1-phosphate thymidylyltransferase: rfbA (QP027_00800).
Step 2: dTDP-glucose => dTDP-4-oxo-6-deoxy-D-glucose. dTDP-glucose <=> dTDP-4-oxo-6-deoxy-D-glucose + H2O (R06513, EC 4.2.1.46). Catalysed by dTDP-glucose 4,6-dehydratase: rfbB (QP027_00810).
Step 3: dTDP-4-oxo-6-deoxy-D-glucose <=> dTDP-4-dehydro-beta-L-rhamnose (R06514, EC 5.1.3.13). Catalysed by dTDP-4-dehydrorhamnose 3,5-epimerase/reductase: rfbD (QP027_00805).
Step 4: dTDP-4-dehydro-beta-L-rhamnose => dTDP-L-rhamnose. dTDP-L-rhamnose + NADP+ <=> dTDP-4-dehydro-beta-L-rhamnose + NADPH + H+ (R02777, EC 1.1.1.133). Catalysed by dTDP-4-dehydrorhamnose 3,5-epimerase/reductase: rfbD.

Further reactions:
D-Glucose 1-phosphate <=> D-Glucose 6-phosphate (R08639, EC 5.4.2.2). Catalysed by phosphoglucomutase: pgm (QP027_09170).
D-Glucose 6-phosphate <=> 1D-myo-Inositol 3-phosphate (R07324, EC 5.5.1.4). Catalysed by myo-inositol-1-phosphate synthase: QP027_10960.
1D-myo-Inositol 3-phosphate => myo-Inositol. 1D-myo-Inositol 3-phosphate + H2O <=> myo-Inositol + Orthophosphate (R01187, EC 3.1.3.25). Catalysed by myo-inositol-1(or 4)-monophosphatase: QP027_06325, QP027_07245.
D-Glucose => D-Glucose 6-phosphate. ATP + D-Glucose <=> ADP + D-Glucose 6-phosphate (R00299, EC 2.7.1.2). Catalysed by glucokinase: QP027_07595.

Modules complete in this genome:
dTDP-L-Rha biosynthesis, Glc-1P => dTDP-L-Rha (M00793)
